Murein Recycling in Cohnella panacarvi Gsoil 349
Subsystem of EMBL GEMs Cohnella panacarvi Gsoil 349, a genome-scale metabolic model of Cohnella panacarvi Gsoil 349. It holds 8 reactions and 9 genes.
The model file names no subsystems; reactions are grouped by the subsystem or pathway that their identifiers have in BiGG, VMH, KEGG or MetaCyc, so a group may be only a fragment of its pathway.

1. Murein L,D-endopeptidase (murein5px3p) (periplasm) (MLDEP2pp)
   H2O + Two disacharide linked murein units, pentapeptide corsslinked tripeptide (A2pm->A2pm) (middle of chain) -> Two linked disacharide pentapeptide and tripeptide murein units (uncrosslinked, middle of chain)  (periplasm)
   Genes: WP_027084355.1 or WP_027086786.1 or WP_027087284.1 or WP_084760485.1

2. Murein lytic transglycosylase (murein4p3p) (periplasm) (MLTGY2pp)
   Two linked disacharide tetrapeptide and tripeptide murein units (uncrosslinked, middle of chain) -> N-Acetyl-D-glucosamine(anhydrous)N-Acetylmuramyl-tripeptide + N-Acetyl-D-glucosamine(anhydrous)N-Acetylmuramyl-tetrapeptide  (periplasm)
   Genes: WP_027087956.1 or WP_027088316.1

3. N-Acetyl-D-glucosamine(anhydrous)N-Acetylmuramyl-tripeptide amidase (periplasm) (AGM3PApp)
   N-Acetyl-D-glucosamine(anhydrous)N-Acetylmuramyl-tripeptide + H2O -> L-alanine-D-glutamate-meso-2,6-diaminoheptanedioate + N-Acetyl-D-glucosamine(anhydrous)N-Acetylmuramic acid  (periplasm)

4. GlcNAc-anhMurNAc transport in via proton symport (periplasm) (AGMt2pp)
   N-Acetyl-D-glucosamine(anhydrous)N-Acetylmuramic acid [periplasm] + H+ [periplasm] -> N-Acetyl-D-glucosamine(anhydrous)N-Acetylmuramic acid [cytosol] + H+ [cytosol]

5. N-Acetyl-D-glucosamine(anhydrous)N-Acetylmuramyl beta -1,4-N-acetylglucosaminidase (AGMH)
   N-Acetyl-D-glucosamine(anhydrous)N-Acetylmuramic acid + H2O -> N-Acetyl-D-glucosamine + 1,6-anhydrous-N-Acetylmuramate  (cytosol)
   Genes: WP_027088111.1 or WP_084761056.1

6. N-acetylglucosamine kinase (ACGAMK), EC 2.7.1.59
   N-Acetyl-D-glucosamine + ATP -> N-Acetyl-D-glucosamine 6-phosphate + ADP + H+  (cytosol)

7. 1,6-anhydrous-N-Acetylmuramate kinase (ANHMK)
   1,6-anhydrous-N-Acetylmuramate + ATP + H2O -> N-acetylmuramate 6-phosphate + ADP + H+  (cytosol)
   Genes: WP_027086315.1

8. N-Acetyl-D-glucosamine(anhydrous)N-Acetylmuramyl-tetrapeptide L,D-carboxypeptidase (periplasmic) (AGM4PCPpp)
   N-Acetyl-D-glucosamine(anhydrous)N-Acetylmuramyl-tetrapeptide + H2O -> D-Alanine + N-Acetyl-D-glucosamine(anhydrous)N-Acetylmuramyl-tripeptide  (periplasm)

Genes: WP_027088111.1, WP_084761056.1, WP_027086315.1, WP_027084355.1, WP_027086786.1, WP_027087284.1, WP_084760485.1, WP_027087956.1, WP_027088316.1